Terpenoid biosynthesis in Stachybotrys chartarum IBT 7711

Class: Secondary metabolite biosynthesis. Proteins placed by automatic annotation (unreviewed entries).

Member: 4-hydroxybenzoate polyprenyltransferase (EC 2.5.1.39). Genes: S7711_02040 (A0A084AW24)
  an all-trans-polyprenyl diphosphate + 4-hydroxybenzoate = a 4-hydroxy-3-(all-trans-polyprenyl)benzoate + diphosphate [RHEA:44504]
